Organism: Luteitalea pratensis DSM 100886, genome GCF_001618865.1 (Acidobacteriota); 2 of 4 orthologous groups of one pathway present.

- TamB, Autotransporter translocation and assembly protein TamB (COG2911): LuPra_RS14845 (WP_110171470.1, 1538 aa), LuPra_RS27190 (WP_110173671.1, 1384 aa)
- Hia, Type Vc autotransporter adhesin, Ata/Hia family (COG5295): LuPra_RS31310 (WP_110174421.1, 1360 aa)
Not found in this genome: FhaC (COG2831), EstA (COG5571)

Pathway or system: Type V secretion system.
